Phenylalanine metabolism - Peredibacter starrii
KEGG pathway psti00360
Organism: Peredibacter starrii (Prokaryotes > Bacteria > Bdellovibrionota > Peredibacter)
Genes are placed on KEGG's reference pathway by orthology. The organism may not use every step.
Class: Metabolism > Amino acid metabolism

Phenylacetate degradation, phenylaxetate => acetyl-CoA/succinyl-CoA (module M00878, partly present):
1. Phenylacetic acid => Phenylacetyl-CoA. Reaction R02539. No gene is listed for this step.
2. Phenylacetyl-CoA => 2-(1,2-Epoxy-1,2-dihydrophenyl)acetyl-CoA. Phenylacetyl-CoA + Oxygen + NADPH + H+ <=> 2-(1,2-Epoxy-1,2-dihydrophenyl)acetyl-CoA + H2O + NADP+ (R09838, EC 1.14.13.149). Catalysed by ring-1,2-phenylacetyl-CoA epoxidase subunit PaaA: SOO65_06005.
3. 2-(1,2-Epoxy-1,2-dihydrophenyl)acetyl-CoA <=> 2-Oxepin-2(3H)-ylideneacetyl-CoA (R09837, EC 5.3.3.18). Catalysed by 2-(1,2-epoxy-1,2-dihydrophenyl)acetyl-CoA isomerase: SOO65_06010.
4. 2-Oxepin-2(3H)-ylideneacetyl-CoA => 3-Oxo-5,6-dehydrosuberyl-CoA semialdehyde. 2-Oxepin-2(3H)-ylideneacetyl-CoA + H2O <=> 3-Oxo-5,6-dehydrosuberyl-CoA semialdehyde (R09836, EC 3.3.2.12). Catalysed by oxepin-CoA hydrolase / 3-oxo-5,6-dehydrosuberyl-CoA semialdehyde dehydrogenase: paaZ (SOO65_04030).
5. 3-Oxo-5,6-dehydrosuberyl-CoA semialdehyde => 3-Oxo-5,6-dehydrosuberyl-CoA. 3-Oxo-5,6-dehydrosuberyl-CoA semialdehyde + NADP+ + H2O <=> 3-Oxo-5,6-dehydrosuberyl-CoA + NADPH + H+ (R09820, EC 1.2.1.91). Catalysed by oxepin-CoA hydrolase / 3-oxo-5,6-dehydrosuberyl-CoA semialdehyde dehydrogenase: paaZ.
6. 3-Oxo-5,6-dehydrosuberyl-CoA => 5-Carboxy-2-pentenoyl-CoA. 3-Oxo-5,6-dehydrosuberyl-CoA + CoA <=> 5-Carboxy-2-pentenoyl-CoA + Acetyl-CoA (R09839, EC 2.3.1.223). Catalysed by 2-(1,2-epoxy-1,2-dihydrophenyl)acetyl-CoA isomerase: SOO65_06010.
7. 5-Carboxy-2-pentenoyl-CoA => (3S)-3-Hydroxyadipyl-CoA. 5-Carboxy-2-pentenoyl-CoA + H2O <=> (3S)-3-Hydroxyadipyl-CoA (R06942, EC 4.2.1.17). Catalysed by enoyl-CoA hydratase: SOO65_06020.
8. (3S)-3-Hydroxyadipyl-CoA => 3-Oxoadipyl-CoA. (3S)-3-Hydroxyadipyl-CoA + NAD+ <=> 3-Oxoadipyl-CoA + NADH + H+ (R06941, EC 1.1.1.157). Catalysed by 3-hydroxybutyryl-CoA dehydrogenase: SOO65_06000, SOO65_17495.
9. 3-Oxoadipyl-CoA => Succinyl-CoA. Reaction R00829. No gene is listed for this step.

Further reactions:
  4-Hydroxy-2-oxopentanoate => Acetaldehyde. Acetaldehyde + Pyruvate <=> 4-Hydroxy-2-oxopentanoate (R00750, EC 4.1.3.39). Catalysed by 4-hydroxy 2-oxovalerate aldolase: SOO65_03580.
  Phenylpyruvate <=> L-Phenylalanine. L-Phenylalanine + 2-Oxoglutarate <=> Phenylpyruvate + L-Glutamate (R00694, EC 2.6.1.1, 2.6.1.9). Catalysed by aspartate aminotransferase: SOO65_17030, SOO65_19340; histidinol-phosphate aminotransferase: hisC (SOO65_02985).
  L-Phenylalanine => 2-Phenylacetamide. L-Phenylalanine + Oxygen <=> 2-Phenylacetamide + CO2 (R00698, EC 1.11.1.21). Catalysed by catalase-peroxidase: katG (SOO65_07575).
  L-Phenylalanine => L-Tyrosine. Tetrahydrobiopterin + L-Phenylalanine + Oxygen <=> Dihydrobiopterin + L-Tyrosine + H2O (R01795, EC 1.14.16.1). Catalysed by phenylalanine-4-hydroxylase: phhA (SOO65_09765).
